EMBL GEMs Actinoplanes friuliensis DSM 7358: Glycine, serine, alanine, and threonine metabolism
Organism: Actinoplanes friuliensis DSM 7358
3 reactions and 5 genes.
The model file names no subsystems; reactions are grouped by the subsystem or pathway that their identifiers have in BiGG, VMH, KEGG or MetaCyc, so a group may be only a fragment of its pathway.

- L-Homoserine + Nicotinamide adenine dinucleotide <=> L-Aspartate 4-semialdehyde + H+ + Nicotinamide adenine dinucleotide - reduced in the cytosol. HSDx (EC 1.1.1.3), encoded by WP_023562086.1.
- L-Allo-threonine => Acetaldehyde + Glycine in the cytosol. L-allo-Threonine Aldolase (EC 4.1.2.5), encoded by WP_023357870.1 or WP_023359884.1 or WP_023562302.1.
- L-Threonine => Acetaldehyde + Glycine in the cytosol. Threonine aldolase (EC 4.1.2.5), encoded by WP_023357870.1 or WP_023359884.1 or WP_041841430.1.